# Amino acid metabolism > biosynthesis > glutamate family > glutamate-derived amino acids > proline > alternative pathway

Organism: Selaginella moellendorffii
Source: MapMan bin assignment (PLAZA 5.0)

Amino acid metabolism > biosynthesis > glutamate family > glutamate-derived amino acids > proline > alternative pathway > ornithine aminotransferase (1):
SMO119G0079

Identifier: 4.1.1.1.4.2
Parent bin: Amino acid metabolism > biosynthesis > glutamate family > glutamate-derived amino acids > proline
Child terms with annotated genes: Amino acid metabolism > biosynthesis > glutamate family > glutamate-derived amino acids > proline > alternative pathway > ornithine aminotransferase (1)
